Molybdopterin biosynthesis in Mariprofundus micogutta

Class: Cofactor biosynthesis. Proteins placed by automatic annotation (unreviewed entries).

Member: molybdopterin synthase (EC 2.8.1.12). Genes: MMIC_P2119 (A0A1L8CQN9)
  2 [molybdopterin-synthase sulfur-carrier protein]-C-terminal-Gly-aminoethanethioate + cyclic pyranopterin phosphate + H2O = molybdopterin + 2 [molybdopterin-synthase sulfur-carrier protein]-C-terminal Gly-Gly + 2 H(+) [RHEA:26333]
Member: molybdopterin adenylyltransferase (EC 2.7.7.75). Genes: MMIC_P2123 (A0A1L8CQI1)
  molybdopterin + ATP + H(+) = adenylyl-molybdopterin + diphosphate [RHEA:31331]
Member: molybdopterin molybdotransferase (EC 2.10.1.1). Genes: MMIC_P2122 (A0A1L8CQD9)
  adenylyl-molybdopterin + molybdate = Mo-molybdopterin + AMP + H(+) [RHEA:35047]
Member: GTP 3',8-cyclase (EC 4.1.99.22). Genes: moaA (MMIC_P2113, A0A1L8CQH1)
  GTP + AH2 + S-adenosyl-L-methionine = (8S)-3',8-cyclo-7,8-dihydroguanosine 5'-triphosphate + 5'-deoxyadenosine + L-methionine + A + H(+) [RHEA:49576]
Member: cyclic pyranopterin monophosphate synthase (EC 4.6.1.17). Genes: moaC (MMIC_P2117, A0A1L8CQG6)
  (8S)-3',8-cyclo-7,8-dihydroguanosine 5'-triphosphate = cyclic pyranopterin phosphate + diphosphate [RHEA:49580]
